Pathway: Cellular senescence - Gorilla gorilla gorilla (western lowland gorilla)
KEGG pathway ggo04218
Organism: Gorilla gorilla gorilla (western lowland gorilla) (Eukaryotes > Animals > Mammals > Primates)
Derived from the reference map by orthology, which does not show that the pathway is active here.
Class: Cellular Processes > Cell growth and death

Cellular senescence is a state of irreversible cellular arrest and can be triggered by a number of factors, such as telomere shortening, oncogene activation, irradiation, DNA damage and oxidative stress. It is characterized by enlarged flattened morphology, senescence-associated beta-galactosidase (SA-b-gal) activity, secretion of inflammatory cytokines, growth factors and matrix metalloproteinases, as part of the senescence-associated secretory phenotype (SASP). Cellular senescence is functionally associated with many biological processes including aging, tumor suppression, placental biology, embryonic development, and wound healing.

## Interactions and regulation (reference wiring, genes placed by orthology)
  TGFB1/TGFB2/TGFB3 activates TGFBR1/TGFBR2.
  TGFBR1/TGFBR2 activates SMAD2/SMAD3.
  SMAD2/SMAD3 induces expression of CDKN2B.
  CDKN2B inhibits the complex of CDK4/CDK6 + CCND1 group (CCND1, CCND2, CCND3, 101144860 [CCND1]).
  The complex of CDK4/CDK6 + CCND1 group inhibits RB1/RBL1/RBL2 by phosphorylation.
  RB1/RBL1/RBL2 inhibits E2F1 group (E2F1, E2F2, E2F3, E2F5, E2F4).
  E2F1 group induces expression of MYBL2 and FOXM1/115931697 [FOXM].
  MYBL2 binds LIN9 group (LIN9, LIN37, LIN52, LIN54, RBBP4, 129534111 [RBBP4]).
  FOXM1/115931697 [FOXM] binds LIN9 group.
  CDK4/CDK6 binds CCND1 group.
  PIK3CA group (PIK3CA, PIK3CD, PIK3CB, PIK3R3, PIK3R1, PIK3R2) indirectly inhibits FOXO1/FOXO3/129531741 [FOXO1].
  FOXO1/FOXO3/129531741 [FOXO1] binds SMAD2/SMAD3.
  MHC-G group (MHC-G, 101141279 [MHC1], 101142134 [MHC1], 101142998 [MHC1], 101143108 [MHC1], 101143844 [MHC1], 101144465 [MHC1], 101153360 [MHC1], 115930068 [MHC1]) indirectly induces expression of CDKN1A.
  CDKN1A inhibits the complex of CDK2 + CCNE1/CCNE2.
  The complex of CDK2 + CCNE1/CCNE2 inhibits RB1/RBL1/RBL2 by phosphorylation.
  SIRT1 inhibits FOXO3.
  FOXO3 induces expression of CDKN1A.
  CDKN1A inhibits the complex of CDK2 + CCNA2/CCNA1, the complex of CDK2 + CCNE1/CCNE2 and the complex of CDK4/CDK6 + CCND1 group.
  The complex of CDK4/CDK6 + CCND1 group inhibits RB1/RBL1/RBL2 by phosphorylation.
  The complex of CDK2 + CCNE1/CCNE2 inhibits RB1/RBL1/RBL2 by phosphorylation.
  The complex of CDK2 + CCNA2/CCNA1 activates MYBL2 by phosphorylation.
  PTEN/134756931 [PTEN] inhibits Phosphatidylinositol-3,4,5-trisphosphate.
  Phosphatidylinositol-3,4,5-trisphosphate activates AKT2/AKT3/AKT1.
  AKT2/AKT3/AKT1 inhibits FOXO3 and TSC1/TSC2 by phosphorylation.
  TSC1/TSC2 inhibits RHEB/129525003 [RHEB].
  RHEB/129525003 [RHEB] activates MTOR.
  MTOR indirectly activates TP53.
  TP53 induces expression of CDKN1A.
  The complex of SMAD2/SMAD3 + FOXO1/FOXO3/129531741 [FOXO1] induces expression of CDKN1A.
  CDK2 binds CCNE1/CCNE2.
  KRAS group (KRAS, NRAS, RRAS, RRAS2, MRAS, HRAS) activates PIK3CA group, RASSF5, RAF1 and CDKN2A.
  KRAS group activates Hydroxyl radical/Hydrogen peroxide.
  PIK3CA group activates Phosphatidylinositol-3,4,5-trisphosphate.
  RASSF5 activates HIPK3 group (HIPK3, HIPK1, HIPK4, HIPK2) and PPP1CB/PPP1CC/PPP1CA.
  HIPK3 group activates TP53 by phosphorylation.
  PPP1CB/PPP1CC/PPP1CA activates RB1/RBL1/RBL2 by dephosphorylation.
  RAF1 activates MAP2K1/MAP2K2 by phosphorylation.
  MAP2K1/MAP2K2 activates MAPK3/MAPK1 by phosphorylation.
  MAPK3/MAPK1 activates ETS1 and MAPK12 group (MAPK12, MAPK11, MAPK13, MAPK14) by phosphorylation.
  ETS1 induces expression of CDKN2A.
  CDKN2A inhibits the complex of CDK4/CDK6 + CCND1 group.
  MAPK12 group activates TP53 and CDKN2A by phosphorylation.
  TP53 activates GADD45G/GADD45B/GADD45A.
  GADD45G/GADD45B/GADD45A inhibits the complex of CDK1 + CCNB1/CCNB2/CCNB3.
  CDKN2A inhibits MDM2.
  MDM2 inhibits TP53.
  Hydroxyl radical/Hydrogen peroxide activates MAP2K3/MAP2K6.
  MAP2K3/MAP2K6 activates MAPK12 group by phosphorylation.
  MYC activates CDKN2A.
  The complex of RASSF5 + FBXW11/BTRC inhibits MDM2.
  The complex of MRE11 + RAD50 + NBN binds RAD50.
  The complex of MRE11 + RAD50 + NBN activates ATM by phosphorylation.
  ATM inhibits SQSTM1.
  ATM activates CHEK2 by phosphorylation.
  CHEK2 activates TP53 by phosphorylation.
  SQSTM1 inhibits GATA4.
  GATA4 induces expression of TRAF3IP2 and IL1A.
  IL1A indirectly activates NFKB1/RELA.
  TRAF3IP2 indirectly activates NFKB1/RELA.
  The complex of RAD9A/RAD9B + RAD1 + HUS1 binds RAD1.
  The complex of RAD9A/RAD9B + RAD1 + HUS1 activates ATR by phosphorylation.
  ATR activates CHEK1 by phosphorylation.
  ATR inhibits SQSTM1.
  CHEK1 activates TP53 by phosphorylation.
  CHEK1 inhibits CDC25A by phosphorylation.
  CDC25A activates the complex of CDK1 + CCNB1/CCNB2/CCNB3, the complex of CDK2 + CCNE1/CCNE2 and the complex of CDK4/CDK6 + CCND1 group.
  The complex of CDK2 + CCNE1/CCNE2 inhibits RB1/RBL1/RBL2 by phosphorylation.
  The complex of CDK4/CDK6 + CCND1 group inhibits RB1/RBL1/RBL2 by phosphorylation.
  SIRT1 inhibits TP53.
  CDK2 binds CCNA2/CCNA1.
  CDK1 binds CCNB1/CCNB2/CCNB3.
  Sirolimus inhibits MTOR.
  MTOR inhibits EIF4EBP1 by phosphorylation.
  MAPKAPK2 inhibits ZFP36L1/ZFP36L2 by phosphorylation.
  Calcium cation activates CALM2 group (CALM2, CALML4, CALM1, CALML5, CALML3, CALM3, CALML6, 101140627 [CALM]) and CAPN1/CAPN2.
  CAPN1/CAPN2 activates IL1A.
  CALM2 group activates PPP3CB group (PPP3CB, PPP3CA, PPP3CC, PPP3R2, PPP3R1).
  PPP3CB group activates NFATC1 group (NFATC1, NFATC2, NFATC3, NFATC4) by dephosphorylation.
  SLC25A4 group (SLC25A4, SLC25A5, SLC25A31, 129530050 [SLC25A4S]) binds the complex of SLC25A4 group + VDAC1 group (VDAC1, VDAC2, VDAC3, 109024694 [VDAC1], 115935285 [VDAC1]) + PPID.

## Genes
  ATM (101123696): serine-protein kinase ATM isoform X1 [K04728; EC 2.7.11.1]
  CCNB1 (101123850): G2/mitotic-specific cyclin-B1 [K05868]
  TGFB1 (101124474): transforming growth factor beta-1 proprotein isoform X2 [K13375]
  RBBP4 (101124506): histone-binding protein RBBP4 isoform X1 [K10752]
  CHEK2 (101124618): serine/threonine-protein kinase Chk2 isoform X3 [K06641; EC 2.7.11.1]
  ITPR3 (101124725): inositol 1,4,5-trisphosphate receptor type 3 isoform X6 [K04960]
  RHEB (101125222): GTP-binding protein Rheb [K07208]
  TGFB2 (101125504): transforming growth factor beta-2 proprotein isoform X2 [K13376]
  NBN (101125962): nibrin [K10867]
  CDKN1A (101126640): cyclin-dependent kinase inhibitor 1 isoform X1 [K06625]
  MAP2K2 (101126885): dual specificity mitogen-activated protein kinase kinase 2 [K04369; EC 2.7.12.2]
  VDAC1 (101127243): voltage-dependent anion-selective channel protein 1 isoform X1 [K05862]
  FOXM1 (101127450): forkhead box protein M1 isoform X5 [K09406]
  E2F5 (101127769): transcription factor E2F5 isoform X1 [K04682]
  HIPK3 (101127910): homeodomain-interacting protein kinase 3 isoform X1 [K08826; EC 2.7.11.1]
  RASSF5 (101128172): ras association domain-containing protein 5 isoform X2 [K08015]
  TGFBR1 (101128510): TGF-beta receptor type-1 [K04674; EC 2.7.11.30]
  NFATC4 (101128787): nuclear factor of activated T-cells, cytoplasmic 4 isoform X1 [K17334]
  PIK3R3 (101129336): phosphatidylinositol 3-kinase regulatory subunit gamma isoform X1 [K02649]
  IGFBP3 (101129439): insulin-like growth factor-binding protein 3 [K10138]
  IL1A (101129849): interleukin-1 alpha [K04383]
  PPP1CB (101129953): serine/threonine-protein phosphatase PP1-beta catalytic subunit [K06269; EC 3.1.3.16]
  MDM2 (101129964): E3 ubiquitin-protein ligase Mdm2 isoform X1 [K06643; EC 2.3.2.27]
  CCNA2 (101130228): cyclin-A2 [K06627]
  CCND1 (101130447): G1/S-specific cyclin-D1 [K04503]
  CCND3 (101130628): G1/S-specific cyclin-D3 isoform X1 [K10152]
  CXCL8 (101130732): interleukin-8 [K10030]
  PIK3R1 (101130978): phosphatidylinositol 3-kinase regulatory subunit alpha isoform X2 [K02649]
  NFATC2 (101131247): nuclear factor of activated T-cells, cytoplasmic 2 isoform X1 [K17332]
  CDK1 (101131389): cyclin-dependent kinase 1 [K02087; EC 2.7.11.22, 2.7.11.23]
  GADD45G (101131508): growth arrest and DNA damage-inducible protein GADD45 gamma [K04402]
  CHEK1 (101131993): serine/threonine-protein kinase Chk1 isoform X1 [K02216; EC 2.7.11.1]
  SLC25A4 (101132025): ADP/ATP translocase 1 [K05863]
  MAP2K1 (101132391): dual specificity mitogen-activated protein kinase kinase 1 isoform X1 [K04368; EC 2.7.12.2]
  PPP3CB (101132713): serine/threonine-protein phosphatase 2B catalytic subunit beta isoform isoform X1 [K04348; EC 3.1.3.16]
  HUS1 (101133061): checkpoint protein HUS1 [K10903]
  RB1 (101133237): retinoblastoma-associated protein isoform X1 [K06618]
  TP53 (101133524): cellular tumor antigen p53 isoform X3 [K04451]
  TGFB3 (101133741): transforming growth factor beta-3 proprotein [K13377]
  CCNE1 (101134470): G1/S-specific cyclin-E1 isoform X1 [K06626]
  MAPK12 (101134492): mitogen-activated protein kinase 12 isoform X1 [K04441; EC 2.7.11.24]
  CDK2 (101134769): cyclin-dependent kinase 2 [K02206; EC 2.7.11.22]
  MAPK11 (101134843): mitogen-activated protein kinase 11 [K04441; EC 2.7.11.24]
  LIN9 (101135241): protein lin-9 homolog isoform X1 [K21773]
  PIK3R2 (101135298): phosphatidylinositol 3-kinase regulatory subunit beta [K02649]
  MAPK3 (101135988): LOW QUALITY PROTEIN: mitogen-activated protein kinase 3 [K04371; EC 2.7.11.24]
  HRAS (101136425): GTPase HRas isoform X1 [K02833]
  RAF1 (101136454): RAF proto-oncogene serine/threonine-protein kinase isoform X3 [K04366; EC 2.7.11.1]
  CCNA1 (101136457): cyclin-A1 isoform X1 [K06627]
  TRPV4 (101136579): transient receptor potential cation channel subfamily V member 4 isoform X1 [K04973]
  MYC (101137026): myc proto-oncogene protein [K04377]
  TSC1 (101137273): hamartin isoform X2 [K07206]
  E2F1 (101137595): transcription factor E2F1 [K17454]
  AKT2 (101137723): RAC-beta serine/threonine-protein kinase isoform X1 [K04456; EC 2.7.11.1]
  RAD50 (101137829): DNA repair protein RAD50 isoform X1 [K10866; EC 3.6.-.-]
  TSC2 (101137934): tuberin isoform X1 [K07207]
  AKT3 (101138019): RAC-gamma serine/threonine-protein kinase [K04456; EC 2.7.11.1]
  E2F3 (101138211): transcription factor E2F3 isoform X3 [K06620]
  CCNB3 (101138373): G2/mitotic-specific cyclin-B3 isoform X1 [K21771]
  SLC25A5 (101138376): ADP/ATP translocase 2 [K05863]
  RBL2 (101138930): retinoblastoma-like protein 2 isoform X1 [K16332]
  MTOR (101138990): serine/threonine-protein kinase mTOR [K07203; EC 2.7.11.1]
  HIPK1 (101139003): homeodomain-interacting protein kinase 1 isoform X2 [K08826; EC 2.7.11.1]
  CALM2 (101139013): calmodulin-2 isoform X1 [K02183]
  CALML4 (101139397): calmodulin-like protein 4 isoform X1 [K02183]
  CCND2 (101139749): G1/S-specific cyclin-D2 [K10151]
  CAPN1 (101139860): calpain-1 catalytic subunit [K01367; EC 3.4.22.52]
  MAPK1 (101140164): mitogen-activated protein kinase 1 [K04371; EC 2.7.11.24]
  GADD45B (101140270): growth arrest and DNA damage-inducible protein GADD45 beta [K04402]
  101140627: calmodulin-2-like [K02183]
  HIPK4 (101140646): homeodomain-interacting protein kinase 4 isoform X2 [K08826; EC 2.7.11.1]
  TRPM7 (101140728): transient receptor potential cation channel subfamily M member 7 isoform X4 [K04982; EC 2.7.11.1]
  CACNA1D (101140987): voltage-dependent L-type calcium channel subunit alpha-1D [K04851]
  TRAF3IP2 (101141142): E3 ubiquitin ligase TRAF3IP2 [K21124]
  101141279: MHC class I antigen [K06751]
  HIPK2 (101142033): homeodomain-interacting protein kinase 2 isoform X1 [K08826; EC 2.7.11.1]
  101142134: MHC class I antigen [K06751]
  CDC25A (101142222): M-phase inducer phosphatase 1 isoform X1 [K06645; EC 3.1.3.48]
  VDAC3 (101142297): voltage-dependent anion-selective channel protein 3 isoform X2 [K15041]
  MRE11 (101142328): double-strand break repair protein MRE11 isoform X3 [K10865]
  MAP2K6 (101142374): dual specificity mitogen-activated protein kinase kinase 6 [K04433; EC 2.7.12.2]
  FBXW11 (101142383): F-box/WD repeat-containing protein 11 isoform X6 [K03362]
  NFATC3 (101142854): nuclear factor of activated T-cells, cytoplasmic 3 isoform X1 [K17333]
  101142998: MHC class I antigen [K06751]
  101143108: MHC class I antigen [K06751]
  PPP1CC (101143438): serine/threonine-protein phosphatase PP1-gamma catalytic subunit [K06269; EC 3.1.3.16]
  SLC25A31 (101143704): ADP/ATP translocase 4 isoform X2 [K05863]
  PIK3CA (101143811): phosphatidylinositol 4,5-bisphosphate 3-kinase catalytic subunit alpha isoform [K00922; EC 2.7.1.153]
  MHC-G (101143843): HLA class I histocompatibility antigen, alpha chain G-like isoform X1 [K06751]
  101143844: MHC class I antigen [K06751]
  KRAS (101144039): GTPase KRas isoform X1 [K07827]
  MYBL2 (101144231): myb-related protein B [K21769]
  101144465: MHC class I antigen [K06751]
  101144860: G1/S-specific cyclin-D1 [K04503]
  PPP3R2 (101144871): calcineurin subunit [K06268]
  PPP3CA (101144930): serine/threonine-protein phosphatase 2B catalytic subunit alpha isoform isoform X1 [K04348; EC 3.1.3.16]
  MAP2K3 (101145420): dual specificity mitogen-activated protein kinase kinase 3 isoform X1 [K04432; EC 2.7.12.2]
  EIF4EBP1 (101145454): eukaryotic translation initiation factor 4E-binding protein 1 [K07205]
  CDKN2A (101145463): cyclin-dependent kinase inhibitor 2A isoform X1 [K06621]
  RAD9B (101145646): cell cycle checkpoint control protein RAD9B isoform X3 [K10995]
  CCNB2 (101145779): G2/mitotic-specific cyclin-B2 [K21770]
  RAD1 (101145793): cell cycle checkpoint protein RAD1 isoform X2 [K02830; EC 3.1.11.2]
  CDKN2B (101146090): cyclin-dependent kinase 4 inhibitor [K04685]
  TGFBR2 (101146131): TGF-beta receptor type-2 isoform X2 [K04388; EC 2.7.11.30]
  MRAS (101146138): ras-related protein M-Ras [K07831]
  PPP3CC (101146305): serine/threonine-protein phosphatase 2B catalytic subunit gamma isoform isoform X1 [K04348; EC 3.1.3.16]
  PIK3CD (101146434): phosphatidylinositol 4,5-bisphosphate 3-kinase catalytic subunit delta isoform isoform X1 [K00922; EC 2.7.1.153]
  ETS1 (101146471): protein C-ets-1 isoform X2 [K02678]
  NRAS (101146562): GTPase NRas [K07828]
  E2F4 (101146622): transcription factor E2F4 [K04682]
  GADD45A (101146783): growth arrest and DNA damage-inducible protein GADD45 alpha [K04402]
  LIN54 (101146963): protein lin-54 homolog isoform X1 [K21776]
  CDK4 (101147065): cyclin-dependent kinase 4 [K02089; EC 2.7.11.22]
  SQSTM1 (101147113): sequestosome-1 isoform X2 [K14381]
  PTEN (101147526): phosphatidylinositol 3,4,5-trisphosphate 3-phosphatase and dual-specificity protein phosphatase PTEN isoform X1 [K01110; EC 3.1.3.16, 3.1.3.48, 3.1.3.67]
  NFATC1 (101147593): nuclear factor of activated T-cells, cytoplasmic 1 isoform X1 [K04446]
  RRAS2 (101147763): ras-related protein R-Ras2 isoform X3 [K07830]
  SIRT1 (101147879): NAD-dependent protein deacetylase sirtuin-1 isoform X1 [K11411; EC 2.3.1.286]
  VDAC2 (101148105): voltage-dependent anion-selective channel protein 2 [K15040]
  ATR (101148147): serine/threonine-protein kinase ATR [K06640; EC 2.7.11.1]
  MAPK13 (101148438): mitogen-activated protein kinase 13 isoform X3 [K04441; EC 2.7.11.24]
  SERPINE1 (101149162): plasminogen activator inhibitor 1 [K03982]
  CAPN2 (101149206): calpain-2 catalytic subunit [K03853; EC 3.4.22.53]
  CALM1 (101149474): calmodulin-1 [K02183]
  GATA4 (101149874): transcription factor GATA-4 isoform X2 [K09183]
  ZFP36L1 (101150066): mRNA decay activator protein ZFP36L1 [K18753]
  RELA (101150285): transcription factor p65 [K04735]
  LIN37 (101150830): protein lin-37 homolog [K21774]
  CALML5 (101151113): calmodulin-like protein 5 [K02183]
  ITPR1 (101151145): inositol 1,4,5-trisphosphate receptor type 1 isoform X1 [K04958]
  MAPKAPK2 (101151250): MAP kinase-activated protein kinase 2 [K04443; EC 2.7.11.1]
  FOXO1 (101151399): forkhead box protein O1 isoform X1 [K07201]
  CALML3 (101151475): calmodulin-like protein 3 [K02183]
  ITPR2 (101151502): inositol 1,4,5-trisphosphate receptor type 2 [K04959]
  IL6 (101151687): interleukin-6 isoform X1 [K05405]
  ZFP36L2 (101151748): mRNA decay activator protein ZFP36L2 [K18753]
  PIK3CB (101152123): phosphatidylinositol 4,5-bisphosphate 3-kinase catalytic subunit beta isoform [K00922; EC 2.7.1.153]
  BTRC (101152319): F-box/WD repeat-containing protein 1A isoform X1 [K03362]
  PPID (101152504): peptidyl-prolyl cis-trans isomerase D [K05864; EC 5.2.1.8]
  MAPK14 (101152640): mitogen-activated protein kinase 14 isoform X1 [K04441; EC 2.7.11.24]
  RBL1 (101152899): retinoblastoma-like protein 1 [K04681]
  CCNE2 (101153263): G1/S-specific cyclin-E2 [K06626]
  101153360: MHC class I antigen [K06751]
  NFKB1 (101153465): nuclear factor NF-kappa-B p105 subunit isoform X1 [K02580]
  FOXO3 (101153605): forkhead box protein O3 [K09408]
  SMAD2 (101154310): mothers against decapentaplegic homolog 2 isoform X1 [K04500]
  CDK6 (109023121): cyclin-dependent kinase 6 [K02091; EC 2.7.11.22]
  LIN52 (109023148): protein lin-52 homolog isoform X3 [K21775]
  RRAS (109024246): ras-related protein R-Ras [K07829]
  109024694: voltage-dependent anion channel protein 1 [K05862]
  SMAD3 (109025264): mothers against decapentaplegic homolog 3 isoform X1 [K23605]
  MCU (109028462): calcium uniporter protein, mitochondrial [K20858]
  115930068: MHC class I antigen [K06751]
  115931697: forkhead box protein M [K09406]
  PPP3R1 (115933538): calcineurin subunit [K06268]
  115935285: voltage-dependent anion channel protein 1 [K05862]
  129525003: Ras homolog enriched in brain [K07208]
  RAD9A (129525267): cell cycle checkpoint control protein RAD9A [K10994; EC 3.1.11.2]
  PPP1CA (129525268): serine/threonine-protein phosphatase PP1-alpha catalytic subunit [K06269; EC 3.1.3.16]
  AKT1 (129526696): RAC-alpha serine/threonine-protein kinase [K04456; EC 2.7.11.1]
  CALM3 (129528583): calmodulin-3 [K02183]
  129530050: solute carrier family 25 (mitochondrial adenine nucleotide translocator), member 4/5/6/31 [K05863]
  129531741: forkhead box protein O1 [K07201]
  CALML6 (129532589): calmodulin-like protein 6 isoform X1 [K02183]
  E2F2 (129533700): transcription factor E2F2 isoform X1 [K09389]
  129534111: LOW QUALITY PROTEIN: histone-binding protein RBBP4-like [K10752]
  134756931: LOW QUALITY PROTEIN: phosphatidylinositol 3,4,5-trisphosphate 3-phosphatase and dual-specificity protein phosphatase PTEN-like [K01110; EC 3.1.3.16, 3.1.3.48, 3.1.3.67]

## Compounds on the reference map, across all species
Hydrogen peroxide; Calcium cation; Phosphatidylinositol-3,4,5-trisphosphate; Sirolimus; Hydroxyl radical

## Related pathways
  Calcium signaling pathway; FoxO signaling pathway; Cell cycle; p53 signaling pathway; mTOR signaling pathway
